# Protein homeostasis > proteolysis > serine-type peptidase activities > S28-class serine carboxypeptidase

Organism: Oryza sativa Japonica Group
Source: MapMan bin assignment (MapMan store resource 541)

Genes assigned to this bin (5):
LOC4325498 LOC4349092 LOC4349822 LOC4341667 LOC4349093

Identifier: 19.4.2.7
Parent bin: Protein homeostasis > proteolysis > serine-type peptidase activities
